Organism: Ananas comosus
Source: MapMan bin assignment (PLAZA 5.0)

Genes assigned to this bin (2):
- Aco019810
- LOC109709214 (1,4-dihydroxy-2-naphthoyl-CoA thioesterase 1)

MapMan bin: Coenzyme metabolism > phylloquinone biosynthesis > 1,4-dihydroxy-2-naphthoyl-CoA thioesterase (MenH/DHNAT)
Identifier: 7.14.6
Parent bin: Coenzyme metabolism > phylloquinone biosynthesis
